A KEGG organism pathway
Organism: Cornus florida (flowering dogwood) (Eukaryotes > Plants > Eudicots > Dogwood family)
The steps and any description are KEGG's general ones. This genome's genes are matched to them by orthology.
Only part of this genome's gene assignments is listed here.

Genes:
132268935: small nuclear ribonucleoprotein SmD1a-like [K11087]
132311889: probable small nuclear ribonucleoprotein F [K11098]
132276878: U4/U6.U5 tri-snRNP-associated protein 1 [K11984]
132274361: sm-like protein LSM3B [K12622]
132306731: U6 snRNA-associated Sm-like protein LSm5 [K12624]
132302579: U6 snRNA-associated Sm-like protein LSm6 [K12625]
132293260: peptidyl-prolyl cis-trans isomerase-like 1 [K12733; EC 5.2.1.8]
132281024: DEAD-box ATP-dependent RNA helicase 15 [K12812; EC 5.6.2.7]
132304468: DEAD-box ATP-dependent RNA helicase 15-like isoform X1 [K12812; EC 5.6.2.7]
132281957: pre-mRNA-splicing factor ATP-dependent RNA helicase DHX16 [K12813; EC 5.6.2.6]
132304159: pre-mRNA-splicing factor ATP-dependent RNA helicase DHX38/PRP16 [K12815; EC 5.6.2.6]
132299923: splicing factor 3A subunit 1 [K12825]
132312984: splicing factor 3A subunit 2 [K12826]
132271626: splicing factor 3A subunit 3 [K12827]
132313494: splicing factor 3B subunit 1 [K12828]
132295397: splicing factor 3B subunit 3 [K12830]
132274980: splicing factor 3B subunit 5 [K12832]
132268756: ATP-dependent RNA helicase DDX42 [K12835; EC 5.6.2.7]
132286261: splicing factor U2AF 65 kDa subunit [K12837]
132304549: U2-associated protein SR140 [K12842]
132308944: U4/U6.U5 tri-snRNP-associated protein 2 [K12847]
132299629: pre-mRNA-splicing factor 38A [K12849]
132293522: 116 kDa U5 small nuclear ribonucleoprotein component [K12852]
132308884: pre-mRNA-processing factor 6 [K12855]
132286379: pre-mRNA-processing factor 8 [K12856]
132312403: protein CWC15 [K12863]
132266444: beta-catenin-like protein 1 [K12864]
132299398: intron-binding protein aquarius [K12874]
132311436: RNA-binding protein 8A [K12876]
132276429: protein mago nashi [K12877]
132299442: THO complex subunit 1 [K12878]
132295520: THO complex subunit 2 [K12879]
132312294: THO complex subunit 3 [K12880]
132312383: nuclear cap-binding protein subunit 1 [K12882]
132276815: serine/arginine-rich splicing factor 4/5/6 [K12893]
132283194: transformer-2 protein [K12897]
132303263: ATP-dependent RNA helicase [K13025; EC 5.6.2.7]
132311561: THO complex subunit 7 [K13176]

The pathway described above: Spliceosome - Cornus florida (flowering dogwood)
KEGG pathway cflo03040
Class: Genetic Information Processing > Transcription

After transcription, eukaryotic mRNA precursors contain protein-coding exons and noncoding introns. In the following splicing, introns are excised and exons are joined by a macromolecular complex, the spliceosome. The standard spliceosome is made up of five small nuclear ribonucleoproteins (snRNPs), U1, U2, U4, U5, and U6 snRNPs, and several spliceosome-associated proteins (SAPs). Spliceosomes are not a simple stable complex, but a dynamic family of particles that assemble on the mRNA precursor and help fold it into a conformation that allows transesterification to proceed. Various spliceosome forms (e.g. A-, B- and C-complexes) have been identified.
